A KEGG organism pathway
Organism: Oxyura jamaicensis (ruddy duck) (Eukaryotes > Animals > Birds > Anseriformes)
Projected from a reference pathway through KEGG orthologs, so not all of it need apply to this organism.
Only part of this genome's gene assignments is listed here.

[Reaction sequence 1]
Step 1: D-Fructose 6-phosphate => D-Glucosamine 6-phosphate. L-Glutamine + D-Fructose 6-phosphate <=> L-Glutamate + D-Glucosamine 6-phosphate (R00768, EC 2.6.1.16). Catalysed by glutamine---fructose-6-phosphate transaminase (isomerizing): GFPT2 (118173917), GFPT1 (118177367).
Step 2: D-Glucosamine 6-phosphate => N-Acetyl-D-glucosamine 6-phosphate. Acetyl-CoA + D-Glucosamine 6-phosphate <=> CoA + N-Acetyl-D-glucosamine 6-phosphate (R02058, EC 2.3.1.4). Catalysed by glucosamine-phosphate N-acetyltransferase: GNPNAT1 (118167674).
Step 3: N-Acetyl-D-glucosamine 6-phosphate <=> N-Acetyl-alpha-D-glucosamine 1-phosphate (R08193, EC 5.4.2.3). Catalysed by phosphoacetylglucosamine mutase: PGM3 (118163654).
Step 4: N-Acetyl-alpha-D-glucosamine 1-phosphate => UDP-N-acetyl-alpha-D-glucosamine. UTP + N-Acetyl-alpha-D-glucosamine 1-phosphate <=> Diphosphate + UDP-N-acetyl-alpha-D-glucosamine (R00416, EC 2.7.7.23). Catalysed by UDP-N-acetylglucosamine/UDP-N-acetylgalactosamine diphosphorylase: UAP1 (118170901).

[Reaction sequence 2 (genes listed for only part of it)]
Step 1: alpha-D-Glucose => alpha-D-Glucose 6-phosphate. Reaction R01786 or R02189.
Step 2: alpha-D-Glucose 6-phosphate <=> D-Glucose 1-phosphate. D-Glucose 1-phosphate <=> alpha-D-Glucose 6-phosphate (R00959, EC 5.4.2.2). Catalysed by phosphoglucomutase: PGM1 (118171055); phosphoglucomutase / phosphopentomutase: PGM2 (118165506).
Step 3: D-Glucose 1-phosphate <=> UDP-glucose. UTP + D-Glucose 1-phosphate <=> Diphosphate + UDP-glucose (R00289, EC 2.7.7.9). Catalysed by UTP--glucose-1-phosphate uridylyltransferase: UGP2 (118165364).

[Reaction sequence 3 (genes listed for only part of it)]
Step 1: D-Mannose => D-Mannose 6-phosphate. Reaction R01326.
Step 2: D-Mannose 6-phosphate <=> D-Mannose 1-phosphate (R01818, EC 5.4.2.8). Catalysed by phosphomannomutase: 118156918.
Step 3: D-Mannose 1-phosphate <=> GDP-mannose. GTP + D-Mannose 1-phosphate <=> Diphosphate + GDP-mannose (R00885, EC 2.7.7.13). Catalysed by mannose-1-phosphate guanylyltransferase: GMPPA (118169697), GMPPB (118173238).

[Reaction sequence 4 (genes listed for only part of it)]
Step 1: UDP-glucose => UDP-glucuronate. UDP-glucose + H2O + 2 NAD+ <=> UDP-glucuronate + 2 NADH + 2 H+ (R00286, EC 1.1.1.22). Catalysed by UDPglucose 6-dehydrogenase: UGDH (118165970).
Step 2: UDP-glucuronate => UDP-D-xylose. UDP-glucuronate <=> UDP-D-xylose + CO2 (R01384, EC 4.1.1.35). Catalysed by UDP-glucuronate decarboxylase: UXS1 (118161480).
Step 3: UDP-D-xylose <=> UDP-L-arabinose. Reaction R01473.

[Further reactions]
- N-Acetyl-alpha-D-galactosamine 1-phosphate <=> UDP-N-acetyl-D-galactosamine. UTP + N-Acetyl-alpha-D-galactosamine 1-phosphate <=> Diphosphate + UDP-N-acetyl-D-galactosamine (R10183, EC 2.7.7.83). Catalysed by UDP-N-acetylglucosamine/UDP-N-acetylgalactosamine diphosphorylase: UAP1.
- alpha-D-Galactose => alpha-D-Galactose 1-phosphate. ATP + alpha-D-Galactose <=> ADP + alpha-D-Galactose 1-phosphate (R01092, EC 2.7.1.6). Catalysed by galactokinase: GALK1 (118175692).
- UDP-glucose <=> UDP-alpha-D-galactose (R00291, EC 5.1.3.2). Catalysed by UDP-glucose 4-epimerase: GALE (118177777).
- L-Fucose 1-phosphate <=> GDP-L-fucose. GTP + L-Fucose 1-phosphate <=> Diphosphate + GDP-L-fucose (R01951, EC 2.7.7.30). Catalysed by fucose-1-phosphate guanylyltransferase: FPGT (118170828).
- N-Acetyl-D-mannosamine => N-Acetyl-D-mannosamine 6-phosphate. ATP + N-Acetyl-D-mannosamine <=> ADP + N-Acetyl-D-mannosamine 6-phosphate (R02705, EC 2.7.1.60). Catalysed by bifunctional UDP-N-acetylglucosamine 2-epimerase / N-acetylmannosamine kinase: GNE (118156266).
- N-Acetyl-D-glucosamine 6-phosphate => D-Glucosamine 6-phosphate. N-Acetyl-D-glucosamine 6-phosphate + H2O <=> D-Glucosamine 6-phosphate + Acetate (R02059, EC 3.5.1.25). Catalysed by N-acetylglucosamine-6-phosphate deacetylase: AMDHD2 (118174226).
- N-Acetyl-D-galactosamine => N-Acetyl-alpha-D-galactosamine 1-phosphate. N-Acetyl-D-galactosamine + ATP <=> N-Acetyl-alpha-D-galactosamine 1-phosphate + ADP (R08967, EC 2.7.1.157). Catalysed by N-acetylgalactosamine kinase: GALK2 (118172380).

The pathway described above: Amino sugar and nucleotide sugar metabolism - Oxyura jamaicensis (ruddy duck)
KEGG pathway oja00520
Class: Metabolism > Glycan biosynthesis and metabolism

[Modules complete in this genome]
- UDP-Glc biosynthesis, Glc => UDP-Glc (M00549)
- UDP-Gal biosynthesis, Gal => UDP-Gal (M00554)
- UDP-GlcNAc biosynthesis, eukaryotes, Fru-6P => UDP-GlcNAc (M00892)
- UDP-GlcNAc biosynthesis, GlcNAc => UDP-GlcNAc (M01003)
- GDP-Man biosynthesis, Man => GDP-Man (M01015)
- GDP-Man biosynthesis, Fru-6P => GDP-Man (M01000)
